Glutathione metabolism in Arboricoccus pini

Class: Sulfur metabolism. Proteins placed by automatic annotation (unreviewed entries).

Member: gamma-glutamyltransferase (EC 2.3.2.2); glutathione gamma-glutamate hydrolase (EC 3.4.19.13). Genes: SAMN07250955_11126 (A0A212RNC7)
  an N-terminal (5-L-glutamyl)-[peptide] + an alpha-amino acid = 5-L-glutamyl amino acid + an N-terminal L-alpha-aminoacyl-[peptide] [RHEA:23904]
  an S-substituted glutathione + H2O = an S-substituted L-cysteinylglycine + L-glutamate [RHEA:59468]
  glutathione + H2O = L-cysteinylglycine + L-glutamate [RHEA:28807]
Member: glutathione gamma-glutamate hydrolase (EC 3.4.19.13); gamma-glutamyltransferase (EC 2.3.2.2). Genes: SAMN07250955_11516 (A0A212RUV2)
  glutathione + H2O = L-cysteinylglycine + L-glutamate [RHEA:28807]
  an N-terminal (5-L-glutamyl)-[peptide] + an alpha-amino acid = 5-L-glutamyl amino acid + an N-terminal L-alpha-aminoacyl-[peptide] [RHEA:23904]
  an S-substituted glutathione + H2O = an S-substituted L-cysteinylglycine + L-glutamate [RHEA:59468]
Member: glutathione gamma-glutamate hydrolase (EC 3.4.19.13); gamma-glutamyltransferase (EC 2.3.2.2). Genes: SAMN07250955_101379 (A0A212Q2L0)
  an S-substituted glutathione + H2O = an S-substituted L-cysteinylglycine + L-glutamate [RHEA:59468]
  glutathione + H2O = L-cysteinylglycine + L-glutamate [RHEA:28807]
  an N-terminal (5-L-glutamyl)-[peptide] + an alpha-amino acid = 5-L-glutamyl amino acid + an N-terminal L-alpha-aminoacyl-[peptide] [RHEA:23904]
